A KEGG organism pathway
Organism: Candidatus Azobacteroides pseudotrichonymphae (Prokaryotes > Bacteria > Bacteroidota > Azobacteroides)
Derived from the reference map by orthology, which does not show that the pathway is active here.

## Reactions
  beta-Alanine => Pantothenate. ATP + (R)-Pantoate + beta-Alanine <=> AMP + Diphosphate + Pantothenate (R02473, EC 6.3.2.1). Catalysed by pantoate--beta-alanine ligase: CFPG_737.
  L-Aspartate => beta-Alanine. L-Aspartate <=> beta-Alanine + CO2 (R00489, EC 4.1.1.11). Catalysed by aspartate 1-decarboxylase: CFPG_155.

Name of this pathway: beta-Alanine metabolism - Candidatus Azobacteroides pseudotrichonymphae
KEGG pathway aps00410
Class: Metabolism > Metabolism of other amino acids
